Organism: Heliomicrobium gestii. Proteins placed by automatic annotation (unreviewed entries).

Sub-pathway: L-glutamate 5-semialdehyde from L-glutamate
Step 1 of 2: glutamate 5-kinase (EC 2.7.2.11). Genes: proB (GTO89_04475, A0A845LHF5)
  L-glutamate + ATP = L-glutamyl 5-phosphate + ADP [RHEA:14877]
Step 2 of 2: glutamate-5-semialdehyde dehydrogenase (EC 1.2.1.41). Genes: proA (GTO89_04480, A0A845L6J6)
  L-glutamate 5-semialdehyde + phosphate + NADP(+) = L-glutamyl 5-phosphate + NADPH + H(+) [RHEA:19541]

Sub-pathway: L-proline from L-glutamate 5-semialdehyde
Step 1 of 1: pyrroline-5-carboxylate reductase (EC 1.5.1.2). Genes: proC (GTO89_12715, A0A845LB50)
  L-proline + NAD(+) = (S)-1-pyrroline-5-carboxylate + NADH + 2 H(+) [RHEA:14105]
  L-proline + NADP(+) = (S)-1-pyrroline-5-carboxylate + NADPH + 2 H(+) [RHEA:14109]

Pathway: L-proline biosynthesis (amino-acid biosynthesis) in Heliomicrobium gestii.
